One subsystem of EMBL GEMs Brevibacterium linens BS258, a genome-scale metabolic model of Brevibacterium linens BS258: 21 reactions and 22 genes.
The model file names no subsystems; reactions are grouped by the subsystem or pathway that their identifiers have in BiGG, VMH, KEGG or MetaCyc, so a group may be only a fragment of its pathway.

reaction | equation | compartment | EC | gene rule | PMID
Adenylosuccinate synthase | L-Aspartate + GTP + IMP → N6-(1,2-Dicarboxyethyl)-AMP + GDP + 2 H+ + Phosphate | cytosol | 6.3.4.4 | WP_062860856.1 | -
Adenylsuccinate lyase | N6-(1,2-Dicarboxyethyl)-AMP ⇌ AMP + Fumarate | cytosol | 4.3.2.2 | WP_062862656.1 | -
Adenylosuccinate lyase | (S)-2-[5-Amino-1-(5-phospho-D-ribosyl)imidazole-4-carboxamido]succinate ⇌ 5-Amino-1-(5-Phospho-D-ribosyl)imidazole-4-carboxamide + Fumarate | cytosol | 4.3.2.2 | WP_062862656.1 | -
Phosphoribosylaminoimidazolecarboxamide formyltransferase | 10-Formyltetrahydrofolate + 5-Amino-1-(5-Phospho-D-ribosyl)imidazole-4-carboxamide ⇌ 5-Formamido-1-(5-phospho-D-ribosyl)imidazole-4-carboxamide + 5,6,7,8-Tetrahydrofolate | cytosol | 2.1.2.3 | WP_062861327.1 | -
IMP cyclohydrolase | H2O + IMP ⇌ 5-Formamido-1-(5-phospho-D-ribosyl)imidazole-4-carboxamide | cytosol | 3.5.4.10 | WP_062861327.1 | -
Phosphoribosylglycinamide formyltransferase | 10-Formyltetrahydrofolate + N1-(5-Phospho-D-ribosyl)glycinamide ⇌ N2-Formyl-N1-(5-phospho-D-ribosyl)glycinamide + H+ + 5,6,7,8-Tetrahydrofolate | cytosol | 2.1.2.2 | WP_062861326.1 | -
Phosphoribosylformylglycinamidine synthase | ATP + N2-Formyl-N1-(5-phospho-D-ribosyl)glycinamide + L-Glutamine + H2O → ADP + 2-(Formamido)-N1-(5-phospho-D-ribosyl)acetamidine + L-Glutamate + H+ + Phosphate | cytosol | 6.3.5.3 | WP_062860905.1 and WP_062860920.1 | -
Phosphoribosylaminoimidazole synthase | ATP + 2-(Formamido)-N1-(5-phospho-D-ribosyl)acetamidine → ADP + 5-amino-1-(5-phospho-D-ribosyl)imidazole + 2 H+ + Phosphate | cytosol | 6.3.3.1 | WP_062860938.1 | -
Aspartate carbamoyltransferase | L-Aspartate + Carbamoyl phosphate → N-Carbamoyl-L-aspartate + H+ + Phosphate | cytosol | 2.1.3.2 | WP_062861730.1 | -
Dihydroorotase | (S)-Dihydroorotate + H2O ⇌ N-Carbamoyl-L-aspartate + H+ | cytosol | 3.5.2.3 | WP_062860708.1 or WP_062861729.1 | -
CTP synthase (glutamine) | ATP + L-Glutamine + H2O + UTP → ADP + CTP + L-Glutamate + 2 H+ + Phosphate | cytosol | 6.3.4.2 | WP_062861840.1 | -
Dihydoorotic acid dehydrogenase (quinone8) | (S)-Dihydroorotate + Ubiquinone-8 → Orotate + Ubiquinol-8 | cytosol | - | WP_082819348.1 | -
Orotate phosphoribosyltransferase | Orotidine 5'-phosphate + Diphosphate ⇌ Orotate + 5-Phospho-alpha-D-ribose 1-diphosphate | cytosol | 2.4.2.10 | WP_062862586.1 | -
Glutamine phosphoribosyldiphosphate amidotransferase | L-Glutamine + H2O + 5-Phospho-alpha-D-ribose 1-diphosphate → L-Glutamate + Diphosphate + 5-Phospho-beta-D-ribosylamine | cytosol | 2.4.2.14 | WP_062860937.1 or WP_062861923.1 | -
Phosphoribosylglycinamide synthase | ATP + Glycine + 5-Phospho-beta-D-ribosylamine ⇌ ADP + N1-(5-Phospho-D-ribosyl)glycinamide + H+ + Phosphate | cytosol | 6.3.4.13 | WP_062860926.1 | -
Dihydroorotic acid (menaquinone-8) | (S)-Dihydroorotate + Menaquinone 8 → Menaquinol 8 + Orotate | cytosol | - | WP_082819348.1 | -
IMP dehydrogenase | H2O + IMP + NAD+ → H+ + NADH + Xanthosine 5'-phosphate | cytosol | 1.1.1.205 | WP_062861544.1 and WP_062862141.1 and WP_062862178.1 | -
GMP synthase | ATP + Ammonium + Xanthosine 5'-phosphate → AMP + GMP + 2 H+ + Diphosphate | cytosol | 6.3.5.2 | WP_062862431.1 | -
GMP synthase | ATP + L-Glutamine + H2O + Xanthosine 5'-phosphate → AMP + L-Glutamate + GMP + 2 H+ + Diphosphate | cytosol | 6.3.5.2 | WP_062862135.1 or WP_062862431.1 | -
Orotidine-5'-phosphate decarboxylase | H+ + Orotidine 5'-phosphate → CO2 + UMP | cytosol | 4.1.1.23 | WP_062861725.1 | -
Phosphoribosylaminoimidazolesuccinocarboxamide synthase | 5-amino-1-(5-phospho-D-ribosyl)imidazole-4-carboxylate + L-Aspartate + ATP → (S)-2-[5-Amino-1-(5-phospho-D-ribosyl)imidazole-4-carboxamido]succinate + ADP + H+ + Phosphate | cytosol | 6.3.2.6 | - | -

Genes: WP_062862656.1, WP_062860856.1, WP_062861327.1, WP_062861730.1, WP_062861840.1, WP_082819348.1, WP_062860708.1, WP_062861729.1, WP_062861326.1, WP_062860937.1, WP_062861923.1, WP_062862431.1, WP_062862135.1, WP_062861544.1, WP_062862141.1, WP_062862178.1, WP_062861725.1, WP_062862586.1, WP_062860926.1, WP_062860938.1, WP_062860905.1, WP_062860920.1

Subsystem: Purine and Pyrimidine Biosynthesis